# RNA processing > messenger ribonucleoparticle (mRNP) export > TREX/THO mRNP trafficking complex > THO subcomplex > component THOC5

Organism: Trochodendron aralioides
Source: MapMan bin assignment (PLAZA 5.0)

Genes assigned to this bin (2):
- TAR381G1434
- TAR625G1031

Identifier: 16.10.1.1.4
Parent bin: RNA processing > messenger ribonucleoparticle (mRNP) export > TREX/THO mRNP trafficking complex > THO subcomplex
